DNA replication in Alteromonas pelagimontana

Class: Genetic information processing. Proteins placed by automatic annotation (unreviewed entries).

Member: ribonucleoside-diphosphate reductase (EC 1.17.4.1). Genes: nrdA (CA267_000360, A0A6M4M9P0)
  a 2'-deoxyribonucleoside 5'-diphosphate + [thioredoxin]-disulfide + H2O = a ribonucleoside 5'-diphosphate + [thioredoxin]-dithiol [RHEA:23252]
Other members. Genes: nrdB (CA267_000365, A0A6M4MB21)
